# Regulation of lipolysis in adipocytes - Loxodonta africana (African savanna elephant)
KEGG pathway lav04923
Organism: Loxodonta africana (African savanna elephant) (Eukaryotes > Animals > Mammals > Proboscidea)
The steps and any description are KEGG's general ones. This genome's genes are matched to them by orthology.
Class: Organismal Systems > Endocrine system

Lipolysis in adipocytes, the hydrolysis of triacylglycerol (TAG) to release fatty acids (FAs) and glycerol for use by other organs as energy substrates, is a unique function of white adipose tissue. Lipolysis is under tight hormonal control. During fasting, catecholamines, by binding to Gs-coupled-adrenergic receptors (-AR), activate adenylate cyclase (AC) to increase cAMP and activate protein kinase A (PKA). PKA phosphorylates target protein such as hormone-sensitive lipase (HSL) and perilipin 1 (PLIN). PLIN phosphorylation is a key event in the sequential activation of TAG hydrolysis involving adipose triglyceride lipase (ATGL), HSL, and monoglyceride lipase (MGL). During the fed state, insulin, through activation of phosphodiesterase-3B (PDE-3B), inhibits catecholamine-induced lipolysis via the degradation of cAMP.

Interactions and regulation (reference wiring, genes placed by orthology)
  Key: -> activation, -| inhibition, => induced expression, =| repressed expression, --- binding, -+- dissociation, ..> indirect effect, -/- lost interaction, ... state change.
  Corticosterone => PNPLA2 (indirect effect)
  PNPLA2 --- ABHD5
  TSHB/CGA -> TSHR
  TSHR -> 100655206 [GNAS]/100669226 [GNAS]
  100655206 [GNAS]/100669226 [GNAS] -> ADCY1 group (ADCY1, ADCY2, ADCY3, ADCY4, ADCY5, ADCY6, ADCY7, ADCY8, ADCY9)
  ADCY1 group -> 3',5'-Cyclic AMP
  3',5'-Cyclic AMP -> PRKACB/PRKACA
  PRKACB/PRKACA -> PLIN1; LIPE (phosphorylation)
  L-Adrenaline -> ADRB1/ADRB2/ADRB3
  ADRB1/ADRB2/ADRB3 -> 100655206 [GNAS]/100669226 [GNAS]
  L-Noradrenaline -> ADRB1/ADRB2/ADRB3
  CIDEC --- PLIN1
  FABP4/FABP9 --- Fatty acid
  NPPA -> NPR1
  NPR1 -> 3',5'-Cyclic GMP
  3',5'-Cyclic GMP -> PRKG1/PRKG2
  PRKG1/PRKG2 -> PLIN1; LIPE (phosphorylation)
  INS -> INSR
  INSR -> IRS1 group (IRS1, IRS2, IRS4, 100660353 [IRS3])
  INSR -> 100666679 [PLA2G16]/100667251 [PLA2G16] (indirect effect)
  INSR =| PNPLA2 (indirect effect)
  100666679 [PLA2G16]/100667251 [PLA2G16] -> Arachidonate
  IRS1 group -> PIK3CA group (PIK3CA, PIK3CB, PIK3CD, PIK3R1, PIK3R2, PIK3R3)
  PIK3CA group -> AKT2/AKT3/AKT1 (indirect effect)
  AKT2/AKT3/AKT1 -> PDE3B
  Adenosine -> ADORA1
  ADORA1 -> GNAI1/GNAI2/GNAI3
  GNAI1/GNAI2/GNAI3 -| ADCY1 group
  Prostaglandin E2 -> PTGER3
  PTGER3 -> GNAI1/GNAI2/GNAI3
  NPY -> NPY1R
  NPY1R -> GNAI1/GNAI2/GNAI3

Genes
  TSHB (100660279): thyrotropin subunit beta [K05251]
  CGA (100673911): glycoprotein hormones alpha chain [K08522]
  TSHR (100659046): thyrotropin receptor isoform X1 [K04249]
  ADRB1 (100654973): LOW QUALITY PROTEIN: beta-1 adrenergic receptor [K04141]
  ADRB2 (100664615): beta-2 adrenergic receptor [K04142]
  ADRB3 (100674524): beta-3 adrenergic receptor [K04143]
  100655206: guanine nucleotide-binding protein G(s) subunit alpha isoform X1 [K04632]
  100669226: neuroendocrine secretory protein 55-like [K04632]
  ADCY1 (100671072): adenylate cyclase type 1 [K08041; EC 4.6.1.1]
  ADCY2 (100673570): LOW QUALITY PROTEIN: adenylate cyclase type 2 [K08042; EC 4.6.1.1]
  ADCY3 (100674724): adenylate cyclase type 3 [K08043; EC 4.6.1.1]
  ADCY4 (100675525): adenylate cyclase type 4 [K08044; EC 4.6.1.1]
  ADCY5 (100670244): LOW QUALITY PROTEIN: adenylate cyclase type 5 [K08045; EC 4.6.1.1]
  ADCY6 (100653532): adenylate cyclase type 6 isoform X1 [K08046; EC 4.6.1.1]
  ADCY7 (100653771): adenylate cyclase type 7 isoform X1 [K08047; EC 4.6.1.1]
  ADCY8 (100661616): adenylate cyclase type 8 [K08048; EC 4.6.1.1]
  ADCY9 (100663448): LOW QUALITY PROTEIN: adenylate cyclase type 9 [K08049; EC 4.6.1.1]
  PRKACB (100656966): cAMP-dependent protein kinase catalytic subunit beta isoform X1 [K04345; EC 2.7.11.11]
  PRKACA (100674245): cAMP-dependent protein kinase catalytic subunit alpha [K04345; EC 2.7.11.11]
  NPPA (100660875): natriuretic peptides A [K12334]
  NPR1 (100671961): atrial natriuretic peptide receptor 1 [K12323; EC 4.6.1.2]
  PRKG1 (100662471): cGMP-dependent protein kinase 1 isoform X1 [K07376; EC 2.7.11.12]
  PRKG2 (100657163): cGMP-dependent protein kinase 2 [K19477; EC 2.7.11.12]
  PLIN1 (100675020): LOW QUALITY PROTEIN: perilipin-1 [K08768]
  CIDEC (100656681): cell death activator CIDE-3 [K25878]
  LIPE (100670874): hormone-sensitive lipase [K07188; EC 3.1.1.79]
  PNPLA2 (100657987): patatin-like phospholipase domain-containing protein 2 [K16816; EC 3.1.1.3]
  ABHD5 (100664173): 1-acylglycerol-3-phosphate O-acyltransferase ABHD5 [K13699; EC 2.3.1.51]
  MGLL (100671842): monoglyceride lipase isoform X1 [K01054; EC 3.1.1.23]
  FABP4 (100660274): fatty acid-binding protein, adipocyte [K08753]
  FABP9 (100659041): fatty acid-binding protein 9 [K08753]
  AQP7 (100676974): aquaporin-7 [K08771]
  INS (100661112): insulin [K04526]
  INSR (100668116): LOW QUALITY PROTEIN: insulin receptor [K04527; EC 2.7.10.1]
  IRS1 (100664968): insulin receptor substrate 1 [K16172]
  IRS2 (100676904): insulin receptor substrate 2 isoform X3 [K07187]
  100660353: insulin receptor substrate 3 [K17445]
  IRS4 (100667324): LOW QUALITY PROTEIN: insulin receptor substrate 4 [K17446]
  PIK3CA (100657948): phosphatidylinositol 4,5-bisphosphate 3-kinase catalytic subunit alpha isoform [K00922; EC 2.7.1.153]
  PIK3CB (100658340): phosphatidylinositol 4,5-bisphosphate 3-kinase catalytic subunit beta isoform isoform X1 [K00922; EC 2.7.1.153]
  PIK3CD (100666266): phosphatidylinositol 4,5-bisphosphate 3-kinase catalytic subunit delta isoform [K00922; EC 2.7.1.153]
  PIK3R1 (100653731): phosphatidylinositol 3-kinase regulatory subunit alpha isoform X1 [K02649]
  PIK3R2 (100665045): phosphatidylinositol 3-kinase regulatory subunit beta [K02649]
  PIK3R3 (100675496): phosphatidylinositol 3-kinase regulatory subunit gamma [K02649]
  AKT2 (100663184): RAC-beta serine/threonine-protein kinase isoform X1 [K04456; EC 2.7.11.1]
  AKT3 (100657536): RAC-gamma serine/threonine-protein kinase isoform X2 [K04456; EC 2.7.11.1]
  AKT1 (100660187): RAC-alpha serine/threonine-protein kinase [K04456; EC 2.7.11.1]
  PDE3B (100660871): LOW QUALITY PROTEIN: cGMP-inhibited 3',5'-cyclic phosphodiesterase B [K13296; EC 3.1.4.17]
  100666679: HRAS-like suppressor 3 [K16817; EC 3.1.1.32, 3.1.1.4]
  100667251: HRAS-like suppressor 3 [K16817; EC 3.1.1.32, 3.1.1.4]
  PTGS1 (100653633): prostaglandin G/H synthase 1 isoform X1 [K00509; EC 1.14.99.1]
  PTGS2 (100666359): prostaglandin G/H synthase 2 [K11987; EC 1.14.99.1]
  ADORA1 (100676506): adenosine receptor A1 isoform X1 [K04265]
  PTGER3 (100675292): prostaglandin E2 receptor EP3 subtype [K04260]
  NPY (100658837): pro-neuropeptide Y [K05232]
  NPY1R (100668572): neuropeptide Y receptor type 1 [K04204]
  GNAI1 (100666344): guanine nucleotide-binding protein G(i) subunit alpha-1 [K04630]
  GNAI2 (100670234): guanine nucleotide-binding protein G(i) subunit alpha-2 [K04630]
  GNAI3 (100667957): LOW QUALITY PROTEIN: guanine nucleotide-binding protein G(k) subunit alpha [K04630]

Compounds on the reference map, across all species
AMP; Glycerol; Fatty acid; Diacylglycerol; Adenosine; Arachidonate; Triacylglycerol; L-Noradrenaline; 3',5'-Cyclic AMP; Prostaglandin E2; L-Adrenaline; 3',5'-Cyclic GMP; 1-Acylglycerol; Corticosterone

Related pathways
  Glycerolipid metabolism; Arachidonic acid metabolism; cGMP-PKG signaling pathway; cAMP signaling pathway; Insulin signaling pathway
